A KEGG organism pathway
Organism: Rhodococcus sacchari (Prokaryotes > Bacteria > Actinomycetota > Rhodococcus)
Derived from the reference map by orthology, which does not show that the pathway is active here.
Only part of this genome's gene assignments is listed here.

Reaction sequence 1 (genes listed for only part of it):
Step 1: Phosphoenolpyruvate + D-Erythrose 4-phosphate => 2-Dehydro-3-deoxy-D-arabino-heptonate 7-phosphate. Reaction R01826.
Step 2: 2-Dehydro-3-deoxy-D-arabino-heptonate 7-phosphate => 3-Dehydroquinate. 2-Dehydro-3-deoxy-D-arabino-heptonate 7-phosphate <=> 3-Dehydroquinate + Orthophosphate (R03083, EC 4.2.3.4). Catalysed by 3-dehydroquinate synthase: aroB (OED52_09565).
Step 3: 3-Dehydroquinate <=> 3-Dehydroshikimate. 3-Dehydroquinate <=> 3-Dehydroshikimate + H2O (R03084, EC 4.2.1.10). Catalysed by 3-dehydroquinate dehydratase I: aroD (OED52_18010); 3-dehydroquinate dehydratase II: aroQ (OED52_16485).
Step 4: 3-Dehydroshikimate <=> Shikimate. Reaction R02413.
Step 5: Shikimate => Shikimate 3-phosphate. Reaction R02412.
Step 6: Shikimate 3-phosphate <=> 5-O-(1-Carboxyvinyl)-3-phosphoshikimate. Phosphoenolpyruvate + Shikimate 3-phosphate <=> Orthophosphate + 5-O-(1-Carboxyvinyl)-3-phosphoshikimate (R03460, EC 2.5.1.19). Catalysed by 3-phosphoshikimate 1-carboxyvinyltransferase: aroA (OED52_14175).
Step 7: 5-O-(1-Carboxyvinyl)-3-phosphoshikimate => Chorismate. 5-O-(1-Carboxyvinyl)-3-phosphoshikimate <=> Chorismate + Orthophosphate (R01714, EC 4.2.3.5). Catalysed by chorismate synthase: aroC (OED52_09555).

Reaction sequence 2 (genes listed for only part of it):
Step 1: Chorismate => Anthranilate. Reaction R00985 or R00986.
Step 2: Anthranilate <=> N-(5-Phospho-D-ribosyl)anthranilate. N-(5-Phospho-D-ribosyl)anthranilate + Diphosphate <=> Anthranilate + 5-Phospho-alpha-D-ribose 1-diphosphate (R01073, EC 2.4.2.18). Catalysed by anthranilate phosphoribosyltransferase: trpD (OED52_12370).
Step 3: N-(5-Phospho-D-ribosyl)anthranilate <=> 1-(2-Carboxyphenylamino)-1-deoxy-D-ribulose 5-phosphate (R03509, EC 5.3.1.24). Catalysed by phosphoribosyl isomerase A: priA (OED52_11830).
Step 4: 1-(2-Carboxyphenylamino)-1-deoxy-D-ribulose 5-phosphate <=> Indoleglycerol phosphate. 1-(2-Carboxyphenylamino)-1-deoxy-D-ribulose 5-phosphate <=> Indoleglycerol phosphate + CO2 + H2O (R03508, EC 4.1.1.48). Catalysed by indole-3-glycerol phosphate synthase: trpC (OED52_11780).
Step 5: Indoleglycerol phosphate <=> L-Tryptophan. L-Serine + Indoleglycerol phosphate <=> L-Tryptophan + D-Glyceraldehyde 3-phosphate + H2O (R02722, EC 4.2.1.20). Catalysed by tryptophan synthase alpha chain: trpA (OED52_11770); tryptophan synthase beta chain: OED52_06095.

Further reactions:
  Prephenate => Phenylpyruvate. Prephenate <=> Phenylpyruvate + H2O + CO2 (R01373, EC 4.2.1.51). Catalysed by prephenate dehydratase: pheA (OED52_00745).
  L-Arogenate => L-Phenylalanine. L-Arogenate <=> L-Phenylalanine + H2O + CO2 (R00691, EC 4.2.1.51). Catalysed by prephenate dehydratase: pheA.
  Indoleglycerol phosphate <=> Indole. Indoleglycerol phosphate <=> Indole + D-Glyceraldehyde 3-phosphate (R02340, EC 4.2.1.20). Catalysed by tryptophan synthase alpha chain: trpA; tryptophan synthase beta chain: OED52_06095.
  Indole => L-Tryptophan. L-Serine + Indole <=> L-Tryptophan + H2O (R00674, EC 4.2.1.20). Catalysed by tryptophan synthase alpha chain: trpA; tryptophan synthase beta chain: OED52_06095.

This pathway is Phenylalanine, tyrosine and tryptophan biosynthesis - Rhodococcus sacchari.
KEGG pathway rsf00400
Class: Metabolism > Amino acid metabolism

Modules complete in this genome:
  Shikimate pathway, phosphoenolpyruvate + erythrose-4P => chorismate (M00022)
